Pathway: Phosphonate and phosphinate metabolism - Caenorhabditis remanei (nematode)
KEGG pathway crq00440
Organism: Caenorhabditis remanei (nematode) (Eukaryotes > Animals > other Ecdysozoa > Nematodes)
Projected from a reference pathway through KEGG orthologs, so not all of it need apply to this organism.
Class: Metabolism > Metabolism of other amino acids

Reactions
2-Aminoethylphosphonate => CMP-2-aminoethylphosphonate. CTP + 2-Aminoethylphosphonate <=> Diphosphate + CMP-2-aminoethylphosphonate (R04247, EC 2.7.7.14). Catalysed by ethanolamine-phosphate cytidylyltransferase: GCK72_024864, GCK72_001071.
CMP-2-aminoethylphosphonate => Diacylglyceryl-2-aminoethylphosphonate. CMP-2-aminoethylphosphonate + 1,2-Diacyl-sn-glycerol <=> CMP + Diacylglyceryl-2-aminoethylphosphonate (R04920, EC 2.7.8.1). Catalysed by ethanolaminephosphotransferase: GCK72_002960.
N-Trimethyl-2-aminoethylphosphonate => CMP-N-trimethyl-2-aminoethylphosphonate. CTP + N-Trimethyl-2-aminoethylphosphonate <=> Diphosphate + CMP-N-trimethyl-2-aminoethylphosphonate (R02590, EC 2.7.7.15). Catalysed by choline-phosphate cytidylyltransferase: GCK72_024810.
